# Lipid metabolism > sphingolipid biosynthesis > glycosylinositol phosphorylceramide (GIPC) biosynthesis > GIPC N-acetylglucosamine transferase (GINT1)

Organism: Arabidopsis thaliana
Source: MapMan bin assignment (PLAZA 5.0)

Genes assigned to this bin (1):
- AT5G04500 (glycosyltransferase family protein 47)

Identifier: 5.4.14.4
Parent bin: Lipid metabolism > sphingolipid biosynthesis > glycosylinositol phosphorylceramide (GIPC) biosynthesis
